Organism: Lupinus albus
Source: MapMan bin assignment (PLAZA 5.0)

Multi-functional transporter (1):
Lalb_Chr10g0099961

MapMan bin: Phytohormone action > gibberellin > transport
Identifier: 11.6.4
Parent bin: Phytohormone action > gibberellin
Child terms with annotated genes: Phytohormone action > gibberellin > transport > multi-functional transporter (NPF3.1) (1)
